# Polyketide sugar unit biosynthesis - Tunicatimonas pelagia
KEGG pathway tpel00523
Organism: Tunicatimonas pelagia (Prokaryotes > Bacteria > Bacteroidota > Tunicatimonas)
The steps and any description are KEGG's general ones. This genome's genes are matched to them by orthology.
Class: Metabolism > Metabolism of terpenoids and polyketides

dTDP-L-Rha biosynthesis, Glc-1P => dTDP-L-Rha (module M00793, complete in this genome):
1. D-Glucose 1-phosphate => dTDP-glucose. dTTP + D-Glucose 1-phosphate <=> Diphosphate + dTDP-glucose (R02328, EC 2.7.7.24). Catalysed by glucose-1-phosphate thymidylyltransferase: rfbA (P0M28_17300).
2. dTDP-glucose => dTDP-4-oxo-6-deoxy-D-glucose. dTDP-glucose <=> dTDP-4-oxo-6-deoxy-D-glucose + H2O (R06513, EC 4.2.1.46). Catalysed by dTDP-glucose 4,6-dehydratase: P0M28_06220, rfbB (P0M28_18985).
3. dTDP-4-oxo-6-deoxy-D-glucose <=> dTDP-4-dehydro-beta-L-rhamnose (R06514, EC 5.1.3.13). Catalysed by dTDP-4-dehydrorhamnose 3,5-epimerase: rfbC (P0M28_09640), rfbC (P0M28_19380).
4. dTDP-4-dehydro-beta-L-rhamnose => dTDP-L-rhamnose. dTDP-L-rhamnose + NADP+ <=> dTDP-4-dehydro-beta-L-rhamnose + NADPH + H+ (R02777, EC 1.1.1.133). Catalysed by dTDP-4-dehydrorhamnose reductase: P0M28_06980.

Modules complete in this genome:
- dTDP-L-Rha biosynthesis, Glc-1P => dTDP-L-Rha (M00793)
